Organism: Oryza sativa ssp. indica
Source: MapMan bin assignment (PLAZA 5.0)

Genes assigned to this bin (10):
OsR498G0203239100.01, OsR498G0714714100.01, OsR498G0307070000.01, OsR498G0203240500.01, OsR498G0203265800.01, OsR498G0203265100.01, OsR498G0203268600.01, OsR498G0101973900.01, OsR498G0511207000.01, OsR498G0612756500.01

MapMan bin: Protein modification > phosphorylation > TKL protein kinase superfamily > protein kinase (LRR-XV)
Identifier: 18.4.1.15
Parent bin: Protein modification > phosphorylation > TKL protein kinase superfamily
